AGORA2 Clostridium isatidis DSM 15098: genome-scale metabolic model of Clostridium isatidis DSM 15098 (version 2.01)
AGORA2 reconstructs the metabolism of human-associated microbes: drafts from KBase/ModelSEED refined with the DEMETER pipeline (Heinken et al. 2023, PMID 36658342).

The model has 1018 reactions, 912 metabolites and 653 genes. Metabolites by compartment: cytosol 796, extracellular space 116.

Subsystems (reactions, genes):
- Glycerophospholipid metabolism: 129, 17
- Transport, extracellular: 127, 131
- Exchange/demand reaction: 126, 112
- Fatty acid synthesis: 87, 9
- Cell wall biosynthesis: 58, 18
- Nucleotide interconversion: 53, 27
- Glycolysis/gluconeogenesis: 31, 33
- Pyrimidine synthesis: 23, 16
- Folate metabolism: 21, 13
- Valine, leucine, and isoleucine metabolism: 19, 13
- Methionine and cysteine metabolism: 19, 18
- Pyruvate metabolism: 18, 29
- Peptide metabolism: 18, 6
- Starch and sucrose metabolism: 14, 17
- Glycine, serine, alanine, and threonine metabolism: 14, 17
- Terpenoid backbone biosynthesis: 14, 9
- Ubiquinone and other terpenoid-quinone biosynthesis: 13, 0
- Arginine and proline metabolism: 12, 13
- Aminosugar metabolism: 12, 19
- Pentose phosphate pathway: 12, 19
- Purine synthesis: 11, 9
- Histidine metabolism: 11, 11
- Pyrimidine catabolism: 11, 7
- Phenylalanine metabolism: 10, 10
- NAD metabolism: 10, 7
- Alanine and aspartate metabolism: 9, 10
- Fructose and mannose metabolism: 9, 9
- Purine catabolism: 8, 7
- CoA synthesis: 8, 8
- Tryptophan metabolism: 8, 6
- Urea cycle: 7, 6
- Lysine metabolism: 6, 5
- Vitamin B6 metabolism: 6, 3
- Vitamin B12 metabolism: 6, 0
- Citric acid cycle: 6, 2
- Galactose metabolism: 6, 6
- Thiamine metabolism: 6, 8
- Vitamin B2 metabolism: 5, 6
- Glutamate metabolism: 5, 7
- Propanoate metabolism: 4, 7
- Nucleotide salvage pathway: 4, 5
- Reactions with no subsystem: 4, 6
- Cholesterol metabolism: 4, 4
- Pentose and glucuronate interconversions: 3, 3
- Beta-alanine metabolism: 3, 1
- Glutathione metabolism: 3, 7
- Tetrahydrobiopterin metabolism: 3, 2
- Tyrosine metabolism: 3, 5
- Unassigned: 3, 2
- Fatty acid oxidation: 2, 3
- Glyoxylate and dicarboxylate metabolism: 2, 2
- Nucleotide sugar metabolism: 2, 2
- ROS detoxification: 2, 3
- Biotin metabolism: 1, 3
- Heme synthesis: 1, 1
- tRNA Charging: 1, 1
- Miscellaneous: 1, 0
- Squalene and cholesterol synthesis: 1, 1
- Oxidative phosphorylation: 1, 2
- Lipopolysaccharide biosynthesis: 1, 2
- Sulfur metabolism: 1, 2